A KEGG organism pathway
Organism: Helicobacter cinaedi PAGU611 (Prokaryotes > Bacteria > Campylobacterota > Helicobacter)
Genes are placed on KEGG's reference pathway by orthology. The organism may not use every step.

Reaction sequence 1:
Step 1: Acetyl-CoA <=> Acetyl phosphate. Acetyl-CoA + Orthophosphate <=> CoA + Acetyl phosphate (R00230, EC 2.3.1.8). Catalysed by phosphate acetyltransferase: pta (HCN_1896).
Step 2: Acetyl phosphate <=> Acetate. ATP + Acetate <=> ADP + Acetyl phosphate (R00315, EC 2.7.2.1). Catalysed by acetate kinase: ackA (HCN_1895).

Reaction sequence 2:
Step 1: Phosphoenolpyruvate + CO2 => Oxaloacetate. Orthophosphate + Oxaloacetate <=> H2O + Phosphoenolpyruvate + CO2 (R00345, EC 4.1.1.31). Catalysed by phosphoenolpyruvate carboxylase: ppc (HCN_2037).
Step 2: Oxaloacetate <=> (S)-Malate. (S)-Malate + NAD+ <=> Oxaloacetate + NADH + H+ (R00342, EC 1.1.1.37). Catalysed by malate dehydrogenase: mdh (HCN_1584).

Further reactions:
  Pyruvate <=> Acetyl-CoA. 2 Reduced ferredoxin + Acetyl-CoA + CO2 + 2 H+ <=> 2 Oxidized ferredoxin + Pyruvate + CoA (R01196, EC 1.2.7.1, 1.2.7.11). Catalysed by pyruvate ferredoxin oxidoreductase alpha subunit: porA (HCN_0380); pyruvate ferredoxin oxidoreductase beta subunit: porB (HCN_0381); pyruvate ferredoxin oxidoreductase delta subunit: porD (HCN_0379); pyruvate ferredoxin oxidoreductase gamma subunit: porG (HCN_0378); 2-oxoglutarate/2-oxoacid ferredoxin oxidoreductase subunit alpha: oorA (HCN_1586); 2-oxoglutarate/2-oxoacid ferredoxin oxidoreductase subunit beta: oorB (HCN_1587).
  Pyruvate <=> Acetyl-CoA. Pyruvate + CoA + Oxidized flavodoxin <=> Acetyl-CoA + CO2 + Reduced flavodoxin (R10866, EC 1.2.8.1). Catalysed by pyruvate synthase (flavodoxin) subunit B: porB; pyruvate synthase (flavodoxin) subunit C: porG; pyruvate synthase (flavodoxin) subunit D: porD.
  (S)-Malate <=> Pyruvate + CO2. (S)-Malate + NADP+ <=> Pyruvate + CO2 + NADPH + H+ (R00216, EC 1.1.1.40). Catalysed by malate dehydrogenase (oxaloacetate-decarboxylating)(NADP+): HCN_0118.
  Pyruvate <=> Phosphoenolpyruvate. ATP + Pyruvate + H2O <=> AMP + Phosphoenolpyruvate + Orthophosphate (R00199, EC 2.7.9.2). Catalysed by pyruvate, water dikinase: ppsA (HCN_0925).
  Acetyl phosphate => Acetate. Acetyl phosphate + H2O <=> Acetate + Orthophosphate (R00317, EC 3.6.1.7). Catalysed by acylphosphatase: HCN_1267.
  Pyruvate => Oxaloacetate. ATP + Pyruvate + HCO3- <=> ADP + Orthophosphate + Oxaloacetate (R00344, EC 6.4.1.1). Catalysed by pyruvate carboxylase subunit A: HCN_0952; pyruvate carboxylase subunit B: pycB (HCN_1089).
  Acetyl-CoA => Malonyl-CoA. ATP + Acetyl-CoA + HCO3- <=> ADP + Orthophosphate + Malonyl-CoA (R00742, EC 6.4.1.2). Catalysed by acetyl-CoA carboxylase, biotin carboxylase subunit: accC (HCN_1536); acetyl-CoA carboxylase carboxyl transferase subunit alpha: accA (HCN_0432); acetyl-CoA carboxylase carboxyl transferase subunit beta: accD (HCN_2000); acetyl-CoA carboxylase biotin carboxyl carrier protein: accB (HCN_1537).
  Acetyl-CoA => alpha-Isopropylmalate. alpha-Isopropylmalate + CoA <=> Acetyl-CoA + 3-Methyl-2-oxobutanoic acid + H2O (R01213, EC 2.3.3.13). Catalysed by 2-isopropylmalate synthase: HCN_2070.
  (R)-Lactate => Pyruvate. (R)-Lactate + Acceptor <=> Pyruvate + Reduced acceptor (R00297, EC 1.1.99.6). Catalysed by D-lactate dehydrogenase: HCN_1970.
  (S)-Malate <=> Fumarate. (S)-Malate <=> Fumarate + H2O (R01082, EC 4.2.1.2). Catalysed by fumarate hydratase subunit alpha: ttdA (HCN_1104); fumarate hydratase subunit beta: ttdB (HCN_1103).
  Fumarate => Succinate. Quinone + Succinate <=> Hydroquinone + Fumarate (R02164, EC 1.3.5.1). Catalysed by succinate dehydrogenase flavoprotein subunit: frdA (HCN_1823); succinate dehydrogenase iron-sulfur subunit: frdB (HCN_1824); succinate dehydrogenase subunit C: frdC (HCN_1822).
  (S)-Malate <=> Oxaloacetate. (S)-Malate + FAD <=> Oxaloacetate + FADH2 (R01257, EC 1.1.5.4). Catalysed by malate dehydrogenase (quinone): HCN_0878.
  Ethanol <=> Acetaldehyde. Ethanol + NADP+ <=> Acetaldehyde + NADPH + H+ (R00746, EC 1.1.1.2). Catalysed by alcohol dehydrogenase (NADP+): HCN_0033.
  (R)-S-Lactoylglutathione => (R)-Lactate. (R)-S-Lactoylglutathione + H2O <=> Glutathione + (R)-Lactate (R01736, EC 3.1.2.6). Catalysed by hydroxyacylglutathione hydrolase: ycbL (HCN_1508).

Compounds on the reference map, across all species:
Pyruvate; Acetyl-CoA; Acetate; Oxaloacetate; Succinate; Formate; Thiamin diphosphate; Phosphoenolpyruvate; Malonyl-CoA; Acetaldehyde; Fumarate; (S)-Malate; (S)-Lactate; Acetyl phosphate; (R)-Lactate; Acetoacetyl-CoA; (S)-Lactaldehyde; Ethanol; Methylglyoxal; (R)-Lactaldehyde; (R)-2-Hydroxybutane-1,2,4-tricarboxylate; (R)-2-Ethylmalate; alpha-Isopropylmalate; Acetylenedicarboxylate; (R)-S-Lactoylglutathione; 2-Hydroxyethylenedicarboxylate; 2-(alpha-Hydroxyethyl)thiamine diphosphate; Acetyl adenylate; 2-Propylmalate; Enzyme N6-(lipoyl)lysine; Enzyme N6-(dihydrolipoyl)lysine; [Dihydrolipoyllysine-residue acetyltransferase] S-acetyldihydrolipoyllysine

Name of this pathway: Pyruvate metabolism - Helicobacter cinaedi PAGU611
KEGG pathway hcp00620
Class: Metabolism > Carbohydrate metabolism

Modules complete in this genome:
  Phosphate acetyltransferase-acetate kinase pathway, acetyl-CoA => acetate (M00579)
  CAM (Crassulacean acid metabolism), dark (M00168)
  Pyruvate oxidation, pyruvate => acetyl-CoA (M00307)

Related pathways:
  Glycolysis / Gluconeogenesis; Citrate cycle (TCA cycle); Fatty acid biosynthesis; Alanine, aspartate and glutamate metabolism; Glycine, serine and threonine metabolism; Valine, leucine and isoleucine biosynthesis; Lysine biosynthesis; Glyoxylate and dicarboxylate metabolism; Propanoate metabolism; Butanoate metabolism; Nicotinate and nicotinamide metabolism
